Gluconeogenesis in Jeotgalibaca dankookensis

Class: Carbohydrate biosynthesis. Proteins placed by automatic annotation (unreviewed entries).

Member: fructose-bisphosphatase (EC 3.1.3.11). Genes: fbp (BW727_101078, A0A1S6IPG5)
  beta-D-fructose 1,6-bisphosphate + H2O = beta-D-fructose 6-phosphate + phosphate [RHEA:11064]
Member: glucose-6-phosphate isomerase (EC 5.3.1.9). Genes: pgi (BW727_100984, A0A1S6IP65)
  alpha-D-glucose 6-phosphate = beta-D-fructose 6-phosphate [RHEA:11816]
Member: triose-phosphate isomerase (EC 5.3.1.1). Genes: tpiA (BW727_101085, A0A1S6IPG3)
  D-glyceraldehyde 3-phosphate = dihydroxyacetone phosphate [RHEA:18585]
Member: phosphoenolpyruvate carboxykinase (ATP) (EC 4.1.1.49). Genes: BW727_100690 (A0A1S6INF6)
  oxaloacetate + ATP = phosphoenolpyruvate + ADP + CO2 [RHEA:18617]
